# Multi-process regulation > Rop-GTPase regulatory system

Organism: Vaccinium macrocarpon
Source: MapMan bin assignment (PLAZA 5.0)

Multi-process regulation > Rop-GTPase regulatory system > small GTPase (ROP) (6):
vmacro03892, vmacro06230, vmacro07572, vmacro09235, vmacro19367, vmacro20725

Multi-process regulation > Rop-GTPase regulatory system > ROP-activating protein (RopGAP) (9):
vmacro02514, vmacro03321, vmacro04036, vmacro04037, vmacro04294, vmacro04667, vmacro08869, vmacro14312, vmacro14953

Multi-process regulation > Rop-GTPase regulatory system > RopGEF guanine nucleotide exchange factor activities (18):
- vmacro00107
- vmacro01481
- vmacro02303
- vmacro04095
- vmacro04386
- vmacro06226
- vmacro07013
- vmacro08738
- vmacro10197
- vmacro12495
- vmacro13289
- vmacro15992
- vmacro17269
- vmacro18550
- vmacro18889
- vmacro20197
- vmacro20714
- vmacro22427

Multi-process regulation > Rop-GTPase regulatory system > guanine nucleotide dissociation inhibitor (RopGDI) (4):
- vmacro11575
- vmacro15760
- vmacro12134
- vmacro14808

Multi-process regulation > Rop-GTPase regulatory system > ROP GTPase effector activities (16):
vmacro22498, vmacro07008, vmacro12015, vmacro01984, vmacro21460, vmacro22123, vmacro00570, vmacro15825, vmacro14472, vmacro03701, vmacro14259, vmacro19461, vmacro09432, vmacro21632, vmacro08511, vmacro20057

Multi-process regulation > Rop-GTPase regulatory system > GTPase interactive protein kinase (NCRK) (1):
- vmacro03212

Multi-process regulation > Rop-GTPase regulatory system > GTPase interactive protein kinase (RBK/RRK) (7):
vmacro13013 vmacro13094 vmacro18549 vmacro19653 vmacro14949 vmacro13129 vmacro15284

Identifier: 27.4
Parent bin: Multi-process regulation
Child terms with annotated genes: Multi-process regulation > Rop-GTPase regulatory system > small GTPase (ROP) (6); Multi-process regulation > Rop-GTPase regulatory system > ROP-activating protein (RopGAP) (9); Multi-process regulation > Rop-GTPase regulatory system > RopGEF guanine nucleotide exchange factor activities (18); Multi-process regulation > Rop-GTPase regulatory system > guanine nucleotide dissociation inhibitor (RopGDI) (4); Multi-process regulation > Rop-GTPase regulatory system > ROP GTPase effector activities (16); Multi-process regulation > Rop-GTPase regulatory system > GTPase interactive protein kinase (NCRK) (1); Multi-process regulation > Rop-GTPase regulatory system > GTPase interactive protein kinase (RBK/RRK) (7)
